One subsystem of phaeogem Halopteris paniculata, a genome-scale metabolic model of Halopteris paniculata: 5 reactions and 15 genes.

- γ-L-glutamyl 5-phosphate => 5-oxo-L-proline + phosphate + H+ in the cytosol. RXN-19022, no gene assigned.
- ATP + 5-oxo-L-proline + 2 H2O => H+ + L-glutamate + phosphate + ADP in the cytosol. 5-Oxoproline amidohydrolase (ATP-hydrolysing), encoded by (H_paniculata_contig6677_14561_1 and H_paniculata_contig5502_12970_1 and H_paniculata_contig195_4931_1) or (H_paniculata_contig6397_14200_1) or (H_paniculata_contig20008_5135_1) or (H_paniculata_contig948_17223_1) or (H_paniculata_contig20008_5135_1 and H_paniculata_contig21159_5538_1) or (H_paniculata_contig13662_2252_1) or (H_paniculata_contig7879_15897_1) or (H_paniculata_contig195_4931_1) or (H_paniculata_contig6677_14561_1) or (H_paniculata_contig5502_12970_1 and H_paniculata_contig195_4931_1) or (H_paniculata_contig5502_12970_1).
- a [protein] with an N-terminal L-glutamine => a [protein] with an N-terminal 5-oxo-L-proline + ammonium in the cytosol. glutaminyl-peptide cyclotransferase, encoded by (H_paniculata_contig31396_8481_1) or (H_paniculata_contig37514_9870_1).
- a [protein] with an N-terminal 5-oxo-L-proline + H2O => 5-oxo-L-proline + a peptide in the cytosol. 5-oxoprolyl-peptidase, encoded by (H_paniculata_contig9154_16969_1) or (H_paniculata_contig1798_4331_1) or (H_paniculata_contig1022_162_1) or (H_paniculata_contig9154_16969_1 and H_paniculata_contig6873_14790_1) or (H_paniculata_contig6873_14790_1).
- a [protein] with an N-terminal L-glutamate => a [protein] with an N-terminal 5-oxo-L-proline + H2O in the cytosol. RXN-19146, no gene assigned.

Genes: H_paniculata_contig6677_14561_1, H_paniculata_contig5502_12970_1, H_paniculata_contig195_4931_1, H_paniculata_contig6397_14200_1, H_paniculata_contig20008_5135_1, H_paniculata_contig948_17223_1, H_paniculata_contig21159_5538_1, H_paniculata_contig13662_2252_1, H_paniculata_contig7879_15897_1, H_paniculata_contig9154_16969_1, H_paniculata_contig1798_4331_1, H_paniculata_contig1022_162_1, H_paniculata_contig6873_14790_1, H_paniculata_contig31396_8481_1, H_paniculata_contig37514_9870_1

Subsystem: 5-oxo-L-proline metabolism